A KEGG organism pathway
Organism: Hymenobacter canadensis (Prokaryotes > Bacteria > Bacteroidota > Hymenobacter)
Genes are placed on KEGG's reference pathway by orthology. The organism may not use every step.

[Reaction sequence 1 (genes listed for only part of it)]
Step 1: L-Glutamate => N-Acetyl-L-glutamate. Reaction R00259. No gene is listed for this step.
Step 2: N-Acetyl-L-glutamate => N-Acetyl-L-glutamate 5-phosphate. ATP + N-Acetyl-L-glutamate <=> ADP + N-Acetyl-L-glutamate 5-phosphate (R02649, EC 2.7.2.8). Catalysed by acetylglutamate kinase: argB (O3303_01095).
Step 3: N-Acetyl-L-glutamate 5-phosphate => N-Acetyl-L-glutamate 5-semialdehyde. N-Acetyl-L-glutamate 5-semialdehyde + Orthophosphate + NADP+ <=> N-Acetyl-L-glutamate 5-phosphate + NADPH + H+ (R03443, EC 1.2.1.38). Catalysed by N-acetyl-gamma-glutamyl-phosphate reductase: argC (O3303_01110).
Step 4: N-Acetyl-L-glutamate 5-semialdehyde => N-Acetylornithine. N-Acetylornithine + 2-Oxoglutarate <=> N-Acetyl-L-glutamate 5-semialdehyde + L-Glutamate (R02283, EC 2.6.1.11). Catalysed by acetylornithine/N-succinyldiaminopimelate aminotransferase: O3303_01115.
Step 5: N-Acetylornithine + Carbamoyl phosphate => N-Acetyl-L-citrulline. Reaction R07245. No gene is listed for this step.
Step 6: N-Acetyl-L-citrulline => L-Citrulline. N-Acetyl-L-citrulline + H2O <=> Acetate + L-Citrulline (R09107, EC 3.5.1.16). Catalysed by acetylornithine deacetylase: O3303_01090.
Step 7: L-Citrulline + L-Aspartate => N-(L-Arginino)succinate. ATP + L-Citrulline + L-Aspartate <=> AMP + Diphosphate + N-(L-Arginino)succinate (R01954, EC 6.3.4.5). Catalysed by argininosuccinate synthase: argG (O3303_01105).
Step 8: N-(L-Arginino)succinate => L-Arginine + Fumarate. N-(L-Arginino)succinate <=> Fumarate + L-Arginine (R01086, EC 4.3.2.1). Catalysed by argininosuccinate lyase: argH (O3303_01085).

[Reaction sequence 2 (genes listed for only part of it)]
Step 1: Ammonia => L-Glutamine. ATP + L-Glutamate + Ammonia <=> ADP + Orthophosphate + L-Glutamine (R00253, EC 6.3.1.2). Catalysed by glutamine synthetase: O3303_06735.
Step 2: L-Glutamine => Carbamoyl phosphate. 2 ATP + L-Glutamine + HCO3- + H2O <=> 2 ADP + Orthophosphate + L-Glutamate + Carbamoyl phosphate (R00575, EC 6.3.5.5). Catalysed by carbamoyl-phosphate synthase large subunit: carB (O3303_01130); carbamoyl-phosphate synthase small subunit: carA (O3303_01120).
Step 3: Carbamoyl phosphate => L-Citrulline. Reaction R01398. No gene is listed for this step.
Step 4: L-Citrulline => N-(L-Arginino)succinate. Reaction R01954 (argG), as in step 7 of reaction sequence 1.
Step 5: N-(L-Arginino)succinate => L-Arginine. Reaction R01086 (argH), as in step 8 of reaction sequence 1.
Step 6: L-Arginine => CO2 + Ammonia. Reaction R13308. No gene is listed for this step.

[Further reactions]
  N-Acetylornithine => L-Ornithine. N-Acetylornithine + H2O <=> Acetate + L-Ornithine (R00669, EC 3.5.1.16). Catalysed by acetylornithine deacetylase: O3303_01090.
  L-Arginine => L-Ornithine + Urea. L-Arginine + H2O <=> L-Ornithine + Urea (R00551, EC 3.5.3.1). Catalysed by arginase: O3303_09240.
  L-Glutamate <=> Ammonia. L-Glutamate + NAD+ + H2O <=> 2-Oxoglutarate + Ammonia + NADH + H+ (R00243, EC 1.4.1.3). Catalysed by glutamate dehydrogenase (NAD(P)+): O3303_15825, O3303_17420.
  L-Glutamate <=> Ammonia. L-Glutamate + NADP+ + H2O <=> 2-Oxoglutarate + Ammonia + NADPH + H+ (R00248, EC 1.4.1.3). Catalysed by glutamate dehydrogenase (NAD(P)+): O3303_15825, O3303_17420.
  L-Glutamine => Ammonia. L-Glutamine + H2O <=> L-Glutamate + Ammonia (R00256, EC 3.5.1.2, 6.3.5.5). Catalysed by carbamoyl-phosphate synthase large subunit: carB; carbamoyl-phosphate synthase small subunit: carA; phosphoribosylformylglycinamidine synthase subunit PurQ / glutaminase: O3303_13180.
  2-Oxoglutarate => L-Glutamate. L-Aspartate + 2-Oxoglutarate <=> Oxaloacetate + L-Glutamate (R00355, EC 2.6.1.1). Catalysed by aspartate aminotransferase: O3303_18435, O3303_00970, O3303_04325, O3303_08620.

The pathway described above: Arginine biosynthesis - Hymenobacter canadensis
KEGG pathway hcw00220
Class: Metabolism > Amino acid metabolism
